Pathway: Biosynthesis of unsaturated fatty acids - Beta proteobacterium CB
KEGG pathway bprc01040
Organism: Beta proteobacterium CB (Prokaryotes > Bacteria > Betaproteobacteria > unclassified Betaproteobacteria)
The steps and any description are KEGG's general ones. This genome's genes are matched to them by orthology.
Only part of this genome's gene assignments is listed here.
Class: Metabolism > Lipid metabolism

[Reactions]
  Palmitoyl-CoA => Hexadecanoic acid. Palmitoyl-CoA + H2O <=> CoA + Hexadecanoic acid (R01274, EC 3.1.2.2, 3.1.2.-). Catalysed by acyl-CoA thioesterase I: D521_0934.
  Stearoyl-CoA => Oleoyl-CoA. Stearoyl-CoA + 2 Ferrocytochrome b5 + Oxygen + 2 H+ <=> Oleoyl-CoA + 2 Ferricytochrome b5 + 2 H2O (R02222, EC 1.14.19.1). Catalysed by stearoyl-CoA desaturase (Delta-9 desaturase): D521_1721.
  Palmitoyl-CoA => Palmitoleoyl-CoA. Palmitoyl-CoA + 2 Ferrocytochrome b5 + Oxygen + 2 H+ <=> Palmitoleoyl-CoA + 2 Ferricytochrome b5 + 2 H2O (R12173, EC 1.14.19.1). Catalysed by stearoyl-CoA desaturase (Delta-9 desaturase): D521_1721.
